phosphatidylcholine biosynthesis I in Chrysoparadoxa australica
Subsystem of phaeogem Chrysoparadoxa australica, a genome-scale metabolic model of Chrysoparadoxa australica. It holds 3 reactions and 13 genes.

1. ATP:choline phosphotransferase
   choline + ATP => H+ + phosphocholine + ADP  (cytosol)
   Genes: (C_australica_Contig_1544_6_1) or (C_australica_Contig_1285_2_2) or (C_australica_Contig_611_1_1) or (C_australica_Contig_353_20_6) or (C_australica_Contig_1462_1_4)

2. CTP:choline-phosphate cytidylyltransferase
   CTP + phosphocholine + H+ => CDP-choline + diphosphate  (cytosol)
   Genes: (C_australica_Contig_3205_2_1 and C_australica_Contig_8830_1_1 and C_australica_Contig_7708_1_1) or (C_australica_Contig_111_6_1)

3. diacylglycerol cholinephosphotransferase
   a 1,2-diacyl-sn-glycerol + CDP-choline <=> a phosphatidylcholine + CMP + H+  (cytosol)
   Genes: (C_australica_Contig_86_22_1) or (C_australica_Contig_164_3_2) or (C_australica_Contig_1366_1_1) or (C_australica_Contig_857_7_2) or (C_australica_Contig_86_22_1 and C_australica_Contig_164_3_2)